Butanoate metabolism in Paenacidovorax monticola

Class: Lipid metabolism. Proteins placed by automatic annotation (unreviewed entries).

Member: hydroxybutyrate-dimer hydrolase (EC 3.1.1.22). Genes: H9L24_00345 (A0A7H0HG58)
  (3R)-hydroxybutanoate dimer + H2O = 2 (R)-3-hydroxybutanoate + H(+) [RHEA:10172]
